A KEGG organism pathway
Organism: Mycobacterium intracellulare MOTT-02 (Prokaryotes > Bacteria > Actinomycetota > Mycobacterium)
Projected from a reference pathway through KEGG orthologs, so not all of it need apply to this organism.

## Genes
- OCO_33030: preprotein translocase subunit SecD [K03072]
- OCO_33020: preprotein translocase subunit SecF [K03074]
- OCO_44180: preprotein translocase subunit SecE [K03073]
- OCO_31910: preprotein translocase subunit SecG [K03075]
- OCO_43240: preprotein translocase subunit SecY [K03076]
- OCO_33040: preprotein translocase subunit YajC [K03210]
- OCO_51490: putative inner membrane protein translocase component YidC [K03217]
- OCO_27260: preprotein translocase subunit SecA [K03070; EC 7.4.2.8]
- OCO_40620: preprotein translocase subunit SecA [K03070; EC 7.4.2.8]
- OCO_36160: hypothetical protein [K03110]
- OCO_36060: signal recognition particle protein [K03106; EC 3.6.5.4]
- OCO_24120: twin arginine translocase protein A [K03116]
- OCO_12760: sec-independent translocase [K03117]
- OCO_24130: twin arginine-targeting protein translocase TatC [K03118]

Name of this pathway: Bacterial secretion system - Mycobacterium intracellulare MOTT-02
KEGG pathway mit03070
Class: Environmental Information Processing > Membrane transport

Gram-negative bacteria secrete a wide range of proteins whose functions include biogenesis of organelles, such as pilli and flagella, nutrient acquisition, virulence, and efflux of drugs and other toxins. Six distinct secretion systems have been shown to mediate protein export through the inner and outer membranes of Gram-negative bacteria. These pathways are highly conserved throughout the Gram-negative bacterial species. In Gram-positive bacteria, secreted proteins are commonly translocated across the single membrane by the Sec pathway or the two-arginine (Tat) pathway.
